Organism: Arabidopsis thaliana
Source: MapMan bin assignment (MapMan store resource 532)

Large subunit (1):
- CARB (carbamoyl phosphate synthetase B)

Small subunit (1):
CARA

MapMan bin: Amino acid metabolism > glutamate group amino acid biosynthesis > glutamate-derived amino acids > arginine > carbamoyl phosphate synthetase heterodimer
Identifier: 4.1.1.2.1
Parent bin: Amino acid metabolism > glutamate group amino acid biosynthesis > glutamate-derived amino acids > arginine
Child terms with annotated genes: Amino acid metabolism > glutamate group amino acid biosynthesis > glutamate-derived amino acids > arginine > carbamoyl phosphate synthetase heterodimer > large subunit (1); Amino acid metabolism > glutamate group amino acid biosynthesis > glutamate-derived amino acids > arginine > carbamoyl phosphate synthetase heterodimer > small subunit (1)
